# Riboflavin metabolism - Legionella micdadei
KEGG pathway tmc00740
Organism: Legionella micdadei (Prokaryotes > Bacteria > other Gammaproteobacteria > Legionella)
Projected from a reference pathway through KEGG orthologs, so not all of it need apply to this organism.
Class: Metabolism > Metabolism of cofactors and vitamins

Riboflavin biosynthesis, plants and bacteria, GTP => riboflavin/FMN/FAD (module M00125, partly present)
Step 1: GTP => 2,5-Diamino-6-(5-phospho-D-ribosylamino)pyrimidin-4(3H)-one. GTP + 4 H2O <=> Formate + 2,5-Diamino-6-(5-phospho-D-ribosylamino)pyrimidin-4(3H)-one + 2 Orthophosphate (R00425, EC 3.5.4.25). Catalysed by 3,4-dihydroxy 2-butanone 4-phosphate synthase / GTP cyclohydrolase II: ribBA (LMI_1953).
Step 2: 2,5-Diamino-6-(5-phospho-D-ribosylamino)pyrimidin-4(3H)-one => 5-Amino-6-(5'-phosphoribosylamino)uracil. 2,5-Diamino-6-(5-phospho-D-ribosylamino)pyrimidin-4(3H)-one + H2O <=> 5-Amino-6-(5'-phosphoribosylamino)uracil + Ammonia (R03459, EC 3.5.4.26). Catalysed by diaminohydroxyphosphoribosylaminopyrimidine deaminase / 5-amino-6-(5-phosphoribosylamino)uracil reductase: ribD (LMI_1955).
Step 3: 5-Amino-6-(5'-phosphoribosylamino)uracil => 5-Amino-6-(5'-phospho-D-ribitylamino)uracil. 5-Amino-6-(5'-phospho-D-ribitylamino)uracil + NADP+ <=> 5-Amino-6-(5'-phosphoribosylamino)uracil + NADPH + H+ (R03458, EC 1.1.1.193). Catalysed by diaminohydroxyphosphoribosylaminopyrimidine deaminase / 5-amino-6-(5-phosphoribosylamino)uracil reductase: ribD.
Step 4: 5-Amino-6-(5'-phospho-D-ribitylamino)uracil => 5-Amino-6-(1-D-ribitylamino)uracil. Reaction R07280. No gene is listed for this step.
Step 5: New starting compound: D-Ribulose 5-phosphate => L-3,4-Dihydroxybutan-2-one 4-phosphate. D-Ribulose 5-phosphate <=> L-3,4-Dihydroxybutan-2-one 4-phosphate + Formate (R07281, EC 4.1.99.12). Catalysed by 3,4-dihydroxy 2-butanone 4-phosphate synthase / GTP cyclohydrolase II: ribBA.
Step 6: 5-Amino-6-(1-D-ribitylamino)uracil + L-3,4-Dihydroxybutan-2-one 4-phosphate => 6,7-Dimethyl-8-(D-ribityl)lumazine. 5-Amino-6-(1-D-ribitylamino)uracil + L-3,4-Dihydroxybutan-2-one 4-phosphate <=> 6,7-Dimethyl-8-(D-ribityl)lumazine + 2 H2O + Orthophosphate (R04457, EC 2.5.1.78). Catalysed by 6,7-dimethyl-8-ribityllumazine synthase: LMI_3032, ribH (LMI_3033).
Step 7: 6,7-Dimethyl-8-(D-ribityl)lumazine => Riboflavin. 2 6,7-Dimethyl-8-(D-ribityl)lumazine <=> Riboflavin + 5-Amino-6-(1-D-ribitylamino)uracil (R00066, EC 2.5.1.9). Catalysed by riboflavin synthase: ribE (LMI_1954).
Step 8: Riboflavin => FMN. ATP + Riboflavin <=> ADP + FMN (R00549, EC 2.7.1.26). Catalysed by riboflavin kinase / FMN adenylyltransferase: ribF (LMI_1201).
Step 9: FMN => FAD. ATP + FMN <=> Diphosphate + FAD (R00161, EC 2.7.7.2). Catalysed by riboflavin kinase / FMN adenylyltransferase: ribF.

Further reactions
  Dimethylallyl phosphate + Reduced FMN => Prenylated FMNH2. Dimethylallyl phosphate + Reduced FMN <=> Prenylated FMNH2 + Orthophosphate (R11225, EC 2.5.1.129). Catalysed by flavin prenyltransferase: LMI_0138.
  Dimethylallyl diphosphate => Dimethylallyl phosphate. Dimethylallyl diphosphate + H2O <=> Dimethylallyl phosphate + Orthophosphate (R12896, EC 3.6.1.-). Catalysed by ADP-ribose diphosphatase: LMI_2688.
  Prenol => Dimethylallyl phosphate. Prenol + ATP <=> Dimethylallyl phosphate + ADP (R12897, EC 2.7.1.-). Catalysed by hydroxyethylthiazole kinase: thiM (LMI_0538), LMI_1976.
